Organism: Mus musculus (translated from human by orthology)

Regulation collected from pathway and interaction resources:
- Csnk2a1 (Casein kinase II subunit alpha) acts on [this gene product] [ACSN, HuRI; PMID 15367661, 20558317, 20976471]
- Phf12 (PHD finger protein 12) activates [this gene product] [SIGNOR; PMID 11390640]
- Signalling regulators without a cited paper, each activates [this gene product]: Csnk1a1, Fzd1, Hdac1, Lrp6, Wnt1 [Wang]
- Signalling regulators without a cited paper, each inhibits [this gene product]: Hdac9, Nlk [Wang]
- Binding partners, no direction known: Airim [HuRI, InnateDB; PMID 25416956]; Ar [CancerCellMap, Cui2007, HPRD, Lit-BM-17, NetPath, SPIKE, Wang; PMID 11416139, 16713569]; Atn1 [HPRD, SPIKE; PMID 16713569]; Bahd1 [HuRI, InnateDB; PMID 25416956]; Bhlhe40 [HuRI, InnateDB; PMID 25416956]; Birc7 [HuRI, InnateDB, IntAct; PMID 25416956, 31515488]; Bysl [HuRI, InnateDB, IntAct; PMID 25416956, 27107012, 32296183]; CK137956 [HuRI, InnateDB; PMID 25416956]; Card9 [InnateDB, IntAct; PMID 25416956, 31515488]; Ccl11 [HPRD, SPIKE; PMID 16169070, 16713569]; Ccl7 [HPRD, SPIKE; PMID 16169070, 16713569]; Ccno [HINT, HuRI; PMID 33961781]; Cib3 [HuRI, InnateDB; PMID 25416956]; Cpsf7 [HuRI, InnateDB; PMID 25416956]; Cracr2a [HuRI, IntAct; PMID 25416956, 31515488]; Crx [HuRI, InnateDB; PMID 25416956]; Ddx6 [HuRI, InnateDB; PMID 25416956]; Eaf1 [InnateDB, IntAct; PMID 25416956, 32814053]; Foxp2 [HuRI, InnateDB; PMID 25416956]; Frs3 [HuRI, InnateDB; PMID 25416956]; Fsd2 [HuRI, InnateDB, IntAct; PMID 25416956, 31515488]; Gabarap [HPRD, SPIKE; PMID 16169070, 16713569]; Golga2 [InnateDB, IntAct; PMID 25416956, 27107012, 32296183]; Gorasp2 [HuRI, InnateDB, IntAct; PMID 25416956, 29892012]; Gtf2e1 [HPRD, SPIKE; PMID 11416139, 16713569]; Hgs [HINT, HuRI, IntAct; PMID 26871637, 32296183]; Hmgb1 [HPRD, SPIKE; PMID 11748221, 16713569]; Hnrnpf [HuRI, InnateDB; PMID 25416956]; Homez [HuRI, InnateDB; PMID 25416956]; Ikzf3 [HuRI, InnateDB, IntAct; PMID 25416956, 27107012, 32296183]
- Binding partners, no direction known: Kank2 [HuRI, InnateDB; PMID 25416956]; Kifc3 [HuRI, InnateDB; PMID 25416956]; Krt31 [HINT, InnateDB; PMID 36949045, 25416956]; Krt33a [HINT, InnateDB; PMID 36949045, 25416956]; Krt33b [HINT, InnateDB; PMID 36949045, 25416956]; Krt34 [HINT, InnateDB; PMID 36949045, 25416956]; Krt40 [HuRI, InnateDB; PMID 25416956]; Krtap10-10 [HuRI, InnateDB; PMID 25416956]; Krtap10-20 [HuRI, InnateDB; PMID 25416956]; Krtap10-21 [HuRI, InnateDB; PMID 25416956]; Krtap10-22 [HuRI, InnateDB; PMID 25416956]; Krtap10-23 [HuRI, InnateDB; PMID 25416956]; Krtap10-24 [HuRI, InnateDB; PMID 25416956]; Krtap10-25 [HuRI, InnateDB; PMID 25416956]; Krtap10-26 [HuRI, InnateDB; PMID 25416956]; Krtap10-27 [HuRI, InnateDB; PMID 25416956]; Krtap10-28 [HuRI, InnateDB; PMID 25416956]; Krtap10-29 [HuRI, InnateDB; PMID 25416956]; Krtap10-30 [HuRI, InnateDB; PMID 25416956]; Krtap10-31 [HuRI, InnateDB; PMID 25416956]; Krtap10-32 [HuRI, InnateDB; PMID 25416956]; Krtap10-33 [HuRI, InnateDB; PMID 25416956]; Krtap10-34 [HuRI, InnateDB; PMID 25416956]; Krtap10-4 [HuRI, InnateDB; PMID 25416956]; Ldoc1 [HuRI, InnateDB; PMID 25416956]; Lmo2 [HuRI, InnateDB; PMID 25416956]; Lmo4 [HuRI, InnateDB; PMID 25416956]; Magoh [HuRI, InnateDB; PMID 25416956]; Magohb [HuRI, InnateDB; PMID 25416956]; Mapk14 [SPIKE; PMID 20936779]
- Binding partners, no direction known: Med31 [HPRD, SPIKE; PMID 16169070, 16713569]; Mfap1a [HuRI, InnateDB; PMID 25416956]; Mkrn3 [HuRI, IntAct; PMID 27107012, 32296183]; Mlh1 [HINT, HuRI; PMID 27229929]; Mlx [HuRI, InnateDB, IntAct; PMID 25416956, 31515488]; Mtus2 [HuRI, InnateDB, IntAct; PMID 25416956, 27107012, 32296183]; Nab2 [HuRI, InnateDB; PMID 25416956]; Nek6 [HuRI, InnateDB; PMID 25416956]; Ntaq1 [HuRI, IntAct; PMID 27107012, 32296183]; Nudt22 [HuRI, InnateDB, IntAct; PMID 25416956, 31515488]; Olig3 [HuRI, InnateDB; PMID 25416956]; Osgin1 [HuRI, InnateDB; PMID 25416956]; Parvg [HuRI, InnateDB, IntAct; PMID 25416956, 27107012, 32296183]; Prkaa2 [HuRI, InnateDB; PMID 25416956]; Prkab2 [HuRI, IntAct; PMID 27107012, 32296183]; Prop1 [HINT, HuRI; PMID 23732115]; Prpf31 [HINT, HuRI, InnateDB, IntAct; PMID 25910212, 25416956, 27107012, 32296183]; Prr3 [HuRI, InnateDB; PMID 25416956]; Ptrh2 [HINT, HPRD, IntAct, Lit-BM-17; PMID 15006356, 22952044]; Rbpms [HuRI, InnateDB, IntAct; PMID 25416956, 27107012, 32296183]; Ripply1 [HINT, HuRI; PMID 33961781]; Rpl18a [HPRD, SPIKE; PMID 16169070, 16713569]; Scnm1 [HuRI, InnateDB, IntAct; PMID 25416956, 27107012, 32296183]; Sh3gl3 [HPRD, SPIKE; PMID 16169070, 16713569]; Six1 [HINT, HPRD, HuRI, InnateDB, IntAct, SPIKE; PMID 12441302, 25910212, 25416956, 32296183, 16713569]; Six2 [HINT, HPRD, HuRI, SPIKE; PMID 12441302, 16713569]; Smad3 [HINT, InnateDB, IntAct; PMID 25910212, 25416956, 31515488]; Smad4 [HuRI, Wang]; Sncaip [HPRD, SPIKE; PMID 16169070, 16713569]; Snrpc [HuRI, InnateDB; PMID 25416956]
- Binding partners, no direction known: Sox5 [HuRI, InnateDB, IntAct; PMID 25416956]; Stx11 [HuRI, InnateDB; PMID 25416956]; Tcf4 [InnateDB, Wang; PMID 25416956]; Tle1 [HINT, IntAct, SPIKE, Wang; PMID 17353931, 33961781, 17145710]; Tle3 [HINT, SPIKE; PMID 17353931, 33961781, 17145710]; [this gene product] [BioGRID, HINT, HuRI, IntAct; PMID 11266540, 27107012, 32296183]; Traf1 [HuRI, InnateDB, IntAct; PMID 25416956, 27107012, 32296183]; Trim26 [HuRI, InnateDB; PMID 25416956]; Trim27 [InnateDB, IntAct; PMID 25416956, 31515488]; Trim41 [HuRI, InnateDB; PMID 25416956]; U2af2 [HuRI, InnateDB; PMID 25416956]; Vps37b [HuRI, InnateDB; PMID 25416956]; Vps37c [HuRI, InnateDB; PMID 25416956]; Zbtb24 [HuRI, InnateDB; PMID 25416956]; Zgpat [HINT, HuRI, InnateDB, IntAct; PMID 26871637, 25416956, 31515488, 32296183]

Target: Tle5
Identifier: P63002
Protein name: TLE family member 5